# DNA replication - Xylanimonas protaetiae
KEGG pathway xya03030
Organism: Xylanimonas protaetiae (Prokaryotes > Bacteria > Actinomycetota > Xylanimonas)
Genes are placed on KEGG's reference pathway by orthology. The organism may not use every step.
Class: Genetic Information Processing > Replication and repair

A complex network of interacting proteins and enzymes is required for DNA replication. Generally, DNA replication follows a multistep enzymatic pathway. At the DNA replication fork, a DNA helicase (DnaB or MCM complex) precedes the DNA synthetic machinery and unwinds the duplex parental DNA in cooperation with the SSB or RPA. On the leading strand, replication occurs continuously in a 5 to 3 direction, whereas on the lagging strand, DNA replication occurs discontinuously by synthesis and joining of short Okazaki fragments. In prokaryotes, the leading strand replication apparatus consists of a DNA polymerase (pol III core), a sliding clamp (beta), and a clamp loader (gamma delta complex). The DNA primase (DnaG) is needed to form RNA primers. Normally, during replication of the lagging-strand DNA template, an RNA primer is removed either by an RNase H or by the 5 to 3 exonuclease activity of DNA pol I, and the DNA ligase joins the Okazaki fragments. In eukaryotes, three DNA polymerases (alpha, delta, and epsilon) have been identified. DNA primase forms a permanent complex with DNA polymerase alpha. PCNA and RFC function as a clamp and a clamp loader. FEN 1 and RNase H1 remove the RNA from the Okazaki fragments and DNA ligase I joins the DNA.

## Genes
- ET471_08910: DNA polymerase III subunit epsilon [K02342; EC 2.7.7.7]
- ET471_15795: DEDD exonuclease domain-containing protein [K02342; EC 2.7.7.7]
- ET471_11935: DNA polymerase III subunit alpha [K02337; EC 2.7.7.7]
- ET471_06800: DNA polymerase III subunit gamma and tau [K02343; EC 2.7.7.7]
- ET471_07220: DNA polymerase III subunit delta' [K02341; EC 2.7.7.7]
- holA (ET471_16910): DNA polymerase III subunit delta [K02340; EC 2.7.7.7]
- ET471_05310: DNA polymerase III subunit beta [K02338; EC 2.7.7.7]
- dnaB (ET471_05070): replicative DNA helicase [K02314; EC 5.6.2.3]
- ET471_08305: hypothetical protein [K02314; EC 5.6.2.3]
- ET471_16605: DNA primase [K02316; EC 2.7.7.101]
- ET471_00155: hypothetical protein [K03111]
- ET471_05090: single-stranded DNA-binding protein [K03111]
- ET471_08360: single-stranded DNA-binding protein [K03111]
- ET471_10790: single-stranded DNA-binding protein [K03111]
- ET471_06150: ribonuclease HI [K03469; EC 3.1.26.4]
- ET471_16070: bifunctional RNase H/acid phosphatase [K22316; EC 3.1.26.4, 3.1.3.73]
- ET471_11335: ribonuclease HII [K03470; EC 3.1.26.4]
- polA (ET471_13320): DNA polymerase I [K02335; EC 2.7.7.7]
